Organism: Rhodococcus ruber BKS 20-38. Proteins placed by automatic annotation (unreviewed entries).

Sub-pathway: L-glutamate from L-proline
Step 1 of 2: proline dehydrogenase (EC 1.5.5.2). Genes: G352_09857 (M2XWD3)
  L-proline + a quinone = (S)-1-pyrroline-5-carboxylate + a quinol + H(+) [RHEA:23784]
Step 2 of 2: L-glutamate gamma-semialdehyde dehydrogenase (EC 1.2.1.88). Genes: G352_09852 (M2YTK6)
  L-glutamate 5-semialdehyde + NAD(+) + H2O = L-glutamate + NADH + 2 H(+) [RHEA:30235]

Pathway: L-proline degradation into L-glutamate (amino-acid degradation) in Rhodococcus ruber BKS 20-38.
